Organism: Oryza sativa Kitaake
Source: MapMan bin assignment (PLAZA 5.0)

Genes assigned to this bin (1):
- OsKitaake06g041300

MapMan bin: Cellular respiration > tricarboxylic acid cycle > succinate dehydrogenase complex > assembly > assembly factor (SDHAF4)
Identifier: 2.3.6.2.2
Parent bin: Cellular respiration > tricarboxylic acid cycle > succinate dehydrogenase complex > assembly
